Ubiquinone and other terpenoid-quinone biosynthesis in Bifidobacterium gallicum DSM 20093
Subsystem of AGORA2 Bifidobacterium gallicum DSM 20093, a genome-scale metabolic model of Bifidobacterium gallicum DSM 20093, version 2.01. It holds 3 reactions and 2 genes.

- 1,4-Dihydroxy-2-naphthoate + Phytyl diphosphate <-> CO2 + Demethylphylloquinone + H+ + Diphosphate in the cytosol. 1,4-dihydroxy-2-naphthoate octaprenyltransferase (EC 2.5.1.74), encoded by 561180.4.peg.1005. MetaNetX MNXR74896.
- 1,4-Dihydroxy-2-naphthoate + all-trans-Octaprenyl diphosphate -> 2-Demethylmenaquinone 8 + CO2 + H+ + Diphosphate in the cytosol. 1,4-dihydroxy-2-naphthoate octaprenyltransferase, encoded by 561180.4.1005.peg.
- 1,4-Dihydroxy-2-naphthoate + H+ + all-trans-Octaprenyl diphosphate -> 2-Demethylmenaquinol 8 + CO2 + Diphosphate in the cytosol. 1,4-dihydroxy-2-naphthoate octaprenyltransferase (EC 2.5.1.74), encoded by 561180.4.peg.1005. MetaNetX MNXR55224.

Genes: 561180.4.peg.1005, 561180.4.1005.peg